Pathway: Biosynthesis of enediyne antibiotics - Haloterrigena turkmenica
KEGG pathway htu01059
Organism: Haloterrigena turkmenica (Prokaryotes > Archaea > Methanobacteriota > Haloterrigena)
Derived from the reference map by orthology, which does not show that the pathway is active here.
Class: Metabolism > Metabolism of terpenoids and polyketides

Genes
* Htur_4356: Epoxide hydrolase domain protein [K21159]
